Base excision repair - Drosophila grimshawi
KEGG pathway dgr03410
Organism: Drosophila grimshawi (Eukaryotes > Animals > Insects > Diptera)
Genes are placed on KEGG's reference pathway by orthology. The organism may not use every step.
Class: Genetic Information Processing > Replication and repair

[Genes]
  Ogg1 (6569308): N-glycosylase/DNA lyase [K03660; EC 3.2.2.-, 4.2.99.18]
  Nthl1 (6562810): endonuclease III-like protein 1 [K10773; EC 3.2.2.-, 4.2.99.18]
  Smug (6568068): single-strand selective monofunctional uracil-DNA glycosylase [K10800; EC 3.2.2.-]
  Rrp1 (116805216): recombination repair protein 1 [K10771; EC 3.1.11.2]
  PNKP (6568495): uncharacterized protein F21D5.5 [K08073; EC 3.1.3.32, 2.7.1.78]
  gkt (6562237): probable tyrosyl-DNA phosphodiesterase [K10862; EC 3.1.4.-]
  Dsp1 (6565362): high mobility group protein DSP1 isoform X1 [K10802]
  Parp1 (6570027): poly [ADP-ribose] polymerase [K24070; EC 2.4.2.30]
  Parg (6566007): poly(ADP-ribose) glycohydrolase [K07759; EC 3.2.1.143]
  116806024: aprataxin-like protein [K10863; EC 3.6.1.70, 3.6.1.71, 3.6.1.72]
  116806025: aprataxin-like protein [K10863; EC 3.6.1.70, 3.6.1.71, 3.6.1.72]
  116806026: aprataxin-like protein [K10863; EC 3.6.1.70, 3.6.1.71, 3.6.1.72]
  116806027: aprataxin-like protein [K10863; EC 3.6.1.70, 3.6.1.71, 3.6.1.72]
  116806028: aprataxin-like protein [K10863; EC 3.6.1.70, 3.6.1.71, 3.6.1.72]
  116806306: aprataxin-like protein [K10863; EC 3.6.1.70, 3.6.1.71, 3.6.1.72]
  122322685: aprataxin-like protein [K10863; EC 3.6.1.70, 3.6.1.71, 3.6.1.72]
  122322686: aprataxin-like protein [K10863; EC 3.6.1.70, 3.6.1.71, 3.6.1.72]
  122322689: aprataxin-like protein [K10863; EC 3.6.1.70, 3.6.1.71, 3.6.1.72]
  6569964: aprataxin-like protein [K10863; EC 3.6.1.70, 3.6.1.71, 3.6.1.72]
  XRCC1 (6566075): DNA repair protein XRCC1 [K10803]
  tam (6562278): DNA polymerase subunit gamma-1, mitochondrial [K02332; EC 2.7.7.7]
  DNApol-gamma35 (6561864): DNA polymerase subunit gamma-2, mitochondrial [K02333]
  DNAlig3 (6567229): DNA ligase 3 [K10776; EC 6.5.1.1]
  PolD1 (6557025): DNA polymerase delta catalytic subunit [K02327; EC 2.7.7.7]
  PolD2 (6558369): DNA polymerase delta subunit 2 [K02328]
  PolD3 (6562236): DNA polymerase delta subunit 3 [K03504]
  DNApol-epsilon255 (6567304): DNA polymerase epsilon catalytic subunit 1 [K02324; EC 2.7.7.7]
  DNApol-epsilon58 (6557372): DNA polymerase epsilon subunit 2 [K02325; EC 2.7.7.7]
  Chrac-14 (6561414): DNA polymerase epsilon subunit 3 [K02326; EC 2.7.7.7]
  PolE4 (6559562): DNA polymerase epsilon subunit 4 [K03506; EC 2.7.7.7]
  PCNA2 (6566898): proliferating cell nuclear antigen 2 [K04802]
  PCNA (6568728): proliferating cell nuclear antigen [K04802]
  Gnf1 (6567551): replication factor [K10754]
